Tetrahydrofolate biosynthesis in Novosphingobium nitrogenifigens DSM 19370

Class: Cofactor biosynthesis. Proteins placed by automatic annotation (unreviewed entries).

Sub-pathway: 2-amino-4-hydroxy-6-hydroxymethyl-7,8-dihydropteridine diphosphate from 7,8-dihydroneopterin triphosphate
Step 3 of 4: dihydroneopterin aldolase (EC 4.1.2.25). Genes: Y88_1473 (F1Z7C9)
  7,8-dihydroneopterin = 6-hydroxymethyl-7,8-dihydropterin + glycolaldehyde [RHEA:10540]

Sub-pathway: 5,6,7,8-tetrahydrofolate from 7,8-dihydrofolate
Step 1 of 1: dihydrofolate reductase (EC 1.5.1.3). Genes: Y88_2187 (F1Z5D5)
  (6S)-5,6,7,8-tetrahydrofolate + NADP(+) = 7,8-dihydrofolate + NADPH + H(+) [RHEA:15009]

Not placed at a step:
Other members. Genes: Y88_3098 (F1ZCE6)
